L-threonine biosynthesis in Acidipropionibacterium virtanenii

Class: Amino-acid biosynthesis. Proteins placed by automatic annotation (unreviewed entries).

Sub-pathway: L-threonine from L-aspartate
Step 1 of 5: aspartate kinase (EC 2.7.2.4). Genes: ask (JS278_02681, A0A344UX19)
  L-aspartate + ATP = 4-phospho-L-aspartate + ADP [RHEA:23776]
Step 3 of 5: homoserine dehydrogenase (EC 1.1.1.3). Genes: hom (JS278_01509, A0A344UTS5)
  L-homoserine + NAD(+) = L-aspartate 4-semialdehyde + NADH + H(+) [RHEA:15757]
  L-homoserine + NADP(+) = L-aspartate 4-semialdehyde + NADPH + H(+) [RHEA:15761]
Step 4 of 5: homoserine kinase (EC 2.7.1.39). Genes: thrB (JS278_01510, A0A344UTS6)
  L-homoserine + ATP = O-phospho-L-homoserine + ADP + H(+) [RHEA:13985]
Step 5 of 5: threonine synthase (EC 4.2.3.1). Genes: thrC (JS278_01614, A0A344UU30)
  O-phospho-L-homoserine + H2O = L-threonine + phosphate [RHEA:10840]
